# Phenylalanine, tyrosine and tryptophan biosynthesis - Gordonia alkanivorans
KEGG pathway gav00400
Organism: Gordonia alkanivorans (Prokaryotes > Bacteria > Actinomycetota > Gordonia)
Genes are placed on KEGG's reference pathway by orthology. The organism may not use every step.
Class: Metabolism > Amino acid metabolism

Shikimate pathway, phosphoenolpyruvate + erythrose-4P => chorismate (module M00022, partly present)
(1) Phosphoenolpyruvate + D-Erythrose 4-phosphate => 2-Dehydro-3-deoxy-D-arabino-heptonate 7-phosphate. Phosphoenolpyruvate + D-Erythrose 4-phosphate + H2O <=> 2-Dehydro-3-deoxy-D-arabino-heptonate 7-phosphate + Orthophosphate (R01826, EC 2.5.1.54). Catalysed by 3-deoxy-7-phosphoheptulonate synthase: C5O27_12375, C5O27_19660.
(2) 2-Dehydro-3-deoxy-D-arabino-heptonate 7-phosphate => 3-Dehydroquinate. 2-Dehydro-3-deoxy-D-arabino-heptonate 7-phosphate <=> 3-Dehydroquinate + Orthophosphate (R03083, EC 4.2.3.4). Catalysed by 3-dehydroquinate synthase: C5O27_14425.
(3) 3-Dehydroquinate <=> 3-Dehydroshikimate. 3-Dehydroquinate <=> 3-Dehydroshikimate + H2O (R03084, EC 4.2.1.10). Catalysed by 3-dehydroquinate dehydratase II: aroQ (C5O27_03610).
(4) 3-Dehydroshikimate <=> Shikimate. Reaction R02413. No gene is listed for this step.
(5) Shikimate => Shikimate 3-phosphate. ATP + Shikimate <=> ADP + Shikimate 3-phosphate (R02412, EC 2.7.1.71). Catalysed by shikimate kinase: C5O27_14420.
(6) Shikimate 3-phosphate <=> 5-O-(1-Carboxyvinyl)-3-phosphoshikimate. Phosphoenolpyruvate + Shikimate 3-phosphate <=> Orthophosphate + 5-O-(1-Carboxyvinyl)-3-phosphoshikimate (R03460, EC 2.5.1.19). Catalysed by 3-phosphoshikimate 1-carboxyvinyltransferase: aroA (C5O27_09675).
(7) 5-O-(1-Carboxyvinyl)-3-phosphoshikimate => Chorismate. 5-O-(1-Carboxyvinyl)-3-phosphoshikimate <=> Chorismate + Orthophosphate (R01714, EC 4.2.3.5). Catalysed by chorismate synthase: C5O27_14415.

Tryptophan biosynthesis, chorismate => tryptophan (module M00023, partly present)
(1) Chorismate => Anthranilate. Chorismate + Ammonia <=> Anthranilate + Pyruvate + H2O (R00985, EC 4.1.3.27). Catalysed by anthranilate synthase component I: C5O27_17880. Alternatively: Chorismate + L-Glutamine <=> Anthranilate + Pyruvate + L-Glutamate (R00986, EC 4.1.3.27). Catalysed by anthranilate synthase component I: C5O27_17880.
(2) Anthranilate <=> N-(5-Phospho-D-ribosyl)anthranilate. N-(5-Phospho-D-ribosyl)anthranilate + Diphosphate <=> Anthranilate + 5-Phospho-alpha-D-ribose 1-diphosphate (R01073, EC 2.4.2.18). Catalysed by anthranilate phosphoribosyltransferase: trpD (C5O27_12285).
(3) N-(5-Phospho-D-ribosyl)anthranilate <=> 1-(2-Carboxyphenylamino)-1-deoxy-D-ribulose 5-phosphate (R03509, EC 5.3.1.24). Catalysed by phosphoribosyl isomerase A: C5O27_17905.
(4) 1-(2-Carboxyphenylamino)-1-deoxy-D-ribulose 5-phosphate <=> Indoleglycerol phosphate. 1-(2-Carboxyphenylamino)-1-deoxy-D-ribulose 5-phosphate <=> Indoleglycerol phosphate + CO2 + H2O (R03508, EC 4.1.1.48). Catalysed by indole-3-glycerol phosphate synthase: C5O27_17870.
(5) Indoleglycerol phosphate <=> L-Tryptophan. L-Serine + Indoleglycerol phosphate <=> L-Tryptophan + D-Glyceraldehyde 3-phosphate + H2O (R02722, EC 4.2.1.20). Catalysed by tryptophan synthase alpha chain: C5O27_17860; tryptophan synthase beta chain: trpB (C5O27_17865); tryptophan synthase beta chain: C5O27_05070.

Phenylalanine biosynthesis, chorismate => phenylpyruvate => phenylalanine (module M00024, partly present)
(1) Chorismate <=> Prephenate (R01715, EC 5.4.99.5). Catalysed by chorismate mutase: C5O27_12845, C5O27_20965.
(2) Prephenate => Phenylpyruvate. Prephenate <=> Phenylpyruvate + H2O + CO2 (R01373, EC 4.2.1.51). Catalysed by prephenate dehydratase: C5O27_03845.
(3) Phenylpyruvate <=> L-Phenylalanine. L-Phenylalanine + 2-Oxoglutarate <=> Phenylpyruvate + L-Glutamate (R00694, EC 2.6.1.9). Catalysed by histidinol-phosphate aminotransferase: hisC (C5O27_03375), C5O27_12085, C5O27_17925, C5O27_20990.

Tyrosine biosynthesis, chorismate => HPP => tyrosine (module M00025, partly present)
(1) Chorismate <=> Prephenate. Reaction R01715 (C5O27_12845, C5O27_20965), as in step 1 of module M00024.
(2) Prephenate <=> 3-(4-Hydroxyphenyl)pyruvate. Prephenate + NAD+ <=> 3-(4-Hydroxyphenyl)pyruvate + CO2 + NADH + H+ (R01728, EC 1.3.1.12). Catalysed by prephenate dehydrogenase: C5O27_03345.
(3) 3-(4-Hydroxyphenyl)pyruvate <=> L-Tyrosine. L-Tyrosine + 2-Oxoglutarate <=> 3-(4-Hydroxyphenyl)pyruvate + L-Glutamate (R00734, EC 2.6.1.9). Catalysed by histidinol-phosphate aminotransferase: hisC, C5O27_12085, C5O27_17925, C5O27_20990.

Further reactions
* L-Arogenate => L-Phenylalanine. L-Arogenate <=> L-Phenylalanine + H2O + CO2 (R00691, EC 4.2.1.51). Catalysed by prephenate dehydratase: C5O27_03845.
* Indoleglycerol phosphate <=> Indole. Indoleglycerol phosphate <=> Indole + D-Glyceraldehyde 3-phosphate (R02340, EC 4.2.1.20). Catalysed by tryptophan synthase alpha chain: C5O27_17860; tryptophan synthase beta chain: trpB; tryptophan synthase beta chain: C5O27_05070.
* Indole => L-Tryptophan. L-Serine + Indole <=> L-Tryptophan + H2O (R00674, EC 4.2.1.20). Catalysed by tryptophan synthase alpha chain: C5O27_17860; tryptophan synthase beta chain: trpB; tryptophan synthase beta chain: C5O27_05070.

Compounds on the reference map, across all species
Phosphoenolpyruvate; L-Tryptophan; L-Phenylalanine; L-Tyrosine; Anthranilate; 5-Phospho-alpha-D-ribose 1-diphosphate; Phenylpyruvate; 3,4-Dihydroxybenzoate; Chorismate; Prephenate; D-Erythrose 4-phosphate; Quinate; D-Fructose 1,6-bisphosphate; L-Aspartate 4-semialdehyde; Indole; Shikimate; 3-Hydroxybenzoate; L-Arogenate; 3-Dehydroquinate; D-Fructose 1-phosphate; 3-(4-Hydroxyphenyl)pyruvate; 5-O-(1-Carboxyvinyl)-3-phosphoshikimate; 1-(2-Carboxyphenylamino)-1-deoxy-D-ribulose 5-phosphate; 3-Dehydroshikimate; Shikimate 3-phosphate; Indoleglycerol phosphate; N-(5-Phospho-D-ribosyl)anthranilate; 2-Dehydro-3-deoxy-D-arabino-heptonate 7-phosphate; 6-Deoxy-5-ketofructose 1-phosphate; 2-Amino-3,7-dideoxy-D-threo-hept-6-ulosonic acid; L-Homophenylalanine; 2-Oxo-4-phenylbutyric acid; 2-Benzylmalic acid; 3-Benzylmalic acid; (4R,5R)-4,5-Dihydroxycyclohexa-1(6),2-diene-1-carboxylate

Related pathways
* Glycolysis / Gluconeogenesis; Pentose phosphate pathway; Ubiquinone and other terpenoid-quinone biosynthesis; Tyrosine metabolism; Phenylalanine metabolism; Benzoate degradation; Tryptophan metabolism; Carbon fixation by Calvin cycle; Folate biosynthesis; Biosynthesis of siderophore group nonribosomal peptides
